Chaetoceros_gracilis (zimmermann-kogadeeva-group/Practical_Metabolic_modelling): Cell Envelope Biosynthesis
Organism: Chaetoceros neogracilis
3 reactions and 3 genes.
The model file names no subsystems; reactions are grouped by the subsystem or pathway that their identifiers have in BiGG, VMH, KEGG or MetaCyc, so a group may be only a fragment of its pathway.

- 3-Oxooctadecanoyl-[acyl-carrier protein] + H+ + NADPH => (R)-3-Hydroxyoctadecanoyl-[acyl-carrier protein] + NADP+ in the cytosol. 3-oxoacyl-[acyl-carrier-protein] reductase (n-C18 0) (EC 1.1.1.100), no gene assigned.
- H2O + 2 NAD+ + UDP-glucose => 3 H+ + 2 NADH + UDP-glucuronate in the cytosol. UDPglucose 6-dehydrogenase (EC 1.1.1.22), encoded by g14141_t1 or g6208_t1.
- GDP-mannose => GDP-4-dehydro-6-deoxy-D-mannose + H2O in the cytosol. GDP-D-mannose dehydratase (EC 4.2.1.47), encoded by g5149_t1.